Organism: Psychrobacillus glaciei PB01, genome GCF_008973485.1 (Bacilli); 10 of 11 orthologous groups of one pathway present.

- IlvA, Threonine deaminase (COG1171; EC 4.3.1.19): PB01_RS04845 (WP_225986171.1, 348 aa), PB01_RS07860 (WP_151702005.1, 420 aa)
- IlvB, Acetolactate synthase large subunit (COG0028; EC 2.2.1.6): PB01_RS04045 (WP_151699001.1, 544 aa), PB01_RS04810 (WP_225986251.1, 573 aa)
- IlvH, Acetolactate synthase small subunit (COG0440; EC 2.2.1.6): PB01_RS04815 (WP_151699143.1, 171 aa)
- IlvC, Ketol-acid reductoisomerase (COG0059; EC 1.1.1.86): PB01_RS04820 (WP_151699144.1, 344 aa)
- IlvD, Dihydroxyacid dehydratase (COG0129; EC 4.2.1.9): PB01_RS04805 (WP_151699141.1, 555 aa)
- LeuA, Isopropylmalate synthase (COG0119; EC 2.3.3.13): PB01_RS04825 (WP_151699145.1, 515 aa), PB01_RS07200 (WP_151699577.1, 298 aa)
- LeuC, 3-isopropylmalate dehydratase large subunit (COG0065; EC 4.2.1.33): PB01_RS04835 (WP_151699147.1, 471 aa)
- LeuD, 3-isopropylmalate dehydratase small subunit (COG0066; EC 4.2.1.33): PB01_RS04840 (WP_151699148.1, 191 aa)
- IlvE, Branched-chain amino acid aminotransferase (COG0115; EC 2.6.1.42): PB01_RS00425 (WP_151698363.1, 280 aa), PB01_RS04465 (WP_151699077.1, 356 aa), PB01_RS13240 (WP_151700649.1, 283 aa), PB01_RS16925 (WP_151701269.1, 294 aa)
- AspB, Alanine aminotransferase (COG0436; EC 2.6.1.2): PB01_RS04530 (WP_151699089.1, 386 aa), PB01_RS07955 (WP_318837527.1, 387 aa), PB01_RS09310 (WP_151699951.1, 413 aa), PB01_RS16500 (WP_151701198.1, 426 aa), PB01_RS18535 (WP_151701547.1, 393 aa)
Not found in this genome: TyrB (COG1448)

Pathway or system: Isoleucine, leucine, valine biosynthesis.
